Organism: Olea europaea

Inferred computationally, by protein orthology, from the curated rice pathway; names of forms and residue numbers follow that pathway's proteins.

Steps, following the curated links (steps without a link are placed after those that make their inputs):

1. Branched-chain amino acid aminotransferase
Equation: 2OG + L-Val -> KIV + L-Glu
Compartment: cytosol
Catalysed by: branched-chain-amino-acid transaminase, branched-chain-amino-acid:2-oxoglutarate transaminase activity (EC 2.6.1.42)
Where:
  2OG = 2-oxoglutarate(2-)
  L-Val = L-valine zwitterion
  KIV = 3-methyl-2-oxobutanoate
  L-Glu = L-glutamate(1-)
  branched-chain-amino-acid transaminase = any of Homologues of cytokinin-O-glucosyltransferase 2 (LOC_OS04G25800.1), OE9A062551
  Homologues of cytokinin-O-glucosyltransferase 2 (LOC_OS04G25800.1) = any of OE9A108710, OE9A091621, OE9A081994, OE9A027270, OE9A065592
Follows, from another pathway: dihydroxy-acid dehydratase
Followed by: step 2

2. 3-methyl-2-oxobutanoate hydroxymethyltransferase
Equation: 5,10-methylene-THF + KIV + H2O -> 2-dehydropantoate + THF
Compartment: cytosol
Catalysed by: OE9A120949, 3-methyl-2-oxobutanoate hydroxymethyltransferase activity (EC 2.1.2.11)
Where:
  5,10-methylene-THF = (6R)-5,10-methylenetetrahydrofolic acid
  2-dehydropantoate = 2-dehydropantoic acid
  THF = (6S)-5,6,7,8-tetrahydrofolate(2-)

3. Pantoate--beta-alanine ligase
Equation: L-pantoate + b-Ala + ATP -> PanK + PPi + AMP
Compartment: cytosol
Catalysed by: OE9A102099, pantoate-beta-alanine ligase activity (EC 6.3.2.1)
Where:
  L-pantoate = (R)-pantoate
  b-Ala = beta-alanine zwitterion
  PanK = (R)-pantothenate
Leads on, in another pathway, to: Pantothenate kinase

Members (8): OE9A027270, OE9A062551, OE9A065592, OE9A081994, OE9A091621, OE9A102099, OE9A108710, OE9A120949

These steps make up the pathway: Pantothenate biosynthesis I
Plant Reactome R-OEU-1119496; GO: pantothenate biosynthetic process (GO:0015940)

Part of: Cofactor biosyntheses